Pathway: Oxidative phosphorylation - Halomonas aestuarii
KEGG pathway hsi00190
Organism: Halomonas aestuarii (Prokaryotes > Bacteria > other Gammaproteobacteria > Halomonas)
Derived from the reference map by orthology, which does not show that the pathway is active here.
Class: Metabolism > Energy metabolism

Reactions
- Succinate + Quinone => Fumarate + Hydroquinone. Quinone + Succinate <=> Hydroquinone + Fumarate (R02164, EC 1.3.5.1). Catalysed by succinate dehydrogenase flavoprotein subunit: BOX17_12560; succinate dehydrogenase iron-sulfur subunit: BOX17_12565; succinate dehydrogenase cytochrome b subunit: BOX17_12550; succinate dehydrogenase membrane anchor subunit: BOX17_12555.

Other genes on the map
- BOX17_02870: FAD-dependent oxidoreductase [K03885; EC 1.6.5.9]
- BOX17_01810: ubiquinol-cytochrome c reductase iron-sulfur subunit [K00411; EC 7.1.1.8]
- BOX17_01805: cytochrome b [K00412]
- BOX17_01800: cytochrome c1 [K00413]
- BOX17_16005: protoheme IX farnesyltransferase [K02257; EC 2.5.1.141]
- BOX17_16030: cytochrome c oxidase subunit 3 [K02276; EC 7.1.1.9]
- BOX17_16040: cytochrome c oxidase subunit I [K02274; EC 7.1.1.9]
- BOX17_16045: cytochrome c oxidase subunit II [K02275; EC 7.1.1.9]
- BOX17_16035: cytochrome c oxidase assembly protein [K02258]
- BOX17_16010: cytochrome B [K02259; EC 1.17.99.9]
- BOX17_11165: cytochrome-c oxidase, cbb3-type subunit I [K00404; EC 7.1.1.9]
- BOX17_11160: cytochrome-c oxidase, cbb3-type subunit II [K00405]
- BOX17_11155: cytochrome-c oxidase [K00407]
- BOX17_11150: cytochrome-c oxidase, cbb3-type subunit III [K00406]
- BOX17_00005: cytochrome ubiquinol oxidase subunit I [K00425; EC 7.1.1.7]
- BOX17_16315: cytochrome d ubiquinol oxidase subunit II [K00426; EC 7.1.1.7]
- BOX17_05485: hypothetical protein [K08738]
- BOX17_07800: F0F1 ATP synthase subunit alpha [K02111; EC 7.1.2.2, 7.2.2.1]
- BOX17_04760: F0F1 ATP synthase subunit alpha [K02111; EC 7.1.2.2, 7.2.2.1]
- BOX17_07790: F0F1 ATP synthase subunit beta [K02112; EC 7.1.2.2, 7.2.2.1]
- BOX17_04795: F0F1 ATP synthase subunit beta [K02112; EC 7.1.2.2, 7.2.2.1]
- BOX17_07795: F0F1 ATP synthase subunit gamma [K02115]
- BOX17_04755: ATPase [K02115]
- BOX17_07805: F0F1 ATP synthase subunit delta [K02113]
- BOX17_07785: F0F1 ATP synthase subunit epsilon [K02114]
- BOX17_04790: ATPase [K02114]
- BOX17_07820: F0F1 ATP synthase subunit A [K02108]
- BOX17_04775: F0F1 ATP synthase subunit A [K02108]
- BOX17_07810: F0F1 ATP synthase subunit B [K02109]
- BOX17_04765: F0F1 ATP synthase subunit B [K02109]
- BOX17_07815: F0F1 ATP synthase subunit C [K02110]
- BOX17_04770: ATP synthase F0 subunit C [K02110]
- BOX17_13790: inorganic pyrophosphatase [K01507; EC 3.6.1.1]
- BOX17_10065: RNA degradosome polyphosphate kinase [K00937; EC 2.7.4.1]

Modules complete in this genome
- Cytochrome c oxidase, cbb3-type (M00156)
- Succinate dehydrogenase, prokaryotes (M00149)
- Cytochrome bc1 complex respiratory unit (M00151)
- Cytochrome c oxidase, prokaryotes (M00155)
- F-type ATPase, prokaryotes and chloroplasts (M00157)
